Hydrogen sulfide biosynthesis in Labilibaculum filiforme

Class: Sulfur metabolism. Proteins placed by automatic annotation (unreviewed entries).

Sub-pathway: sulfite from sulfate
Step 2 of 3: adenylyl-sulfate kinase (EC 2.7.1.25). Genes: cysC (BZG02_10750, A0A2N3HYV2)
  adenosine 5'-phosphosulfate + ATP = 3'-phosphoadenylyl sulfate + ADP + H(+) [RHEA:24152]
